Protoheme biosynthesis in Franzmannia pantelleriensis

Class: Porphyrin-containing compound metabolism. Proteins placed by automatic annotation (unreviewed entries).

Sub-pathway: protoheme from protoporphyrin-IX
Step 1 of 1: protoporphyrin ferrochelatase (EC 4.98.1.1); coproporphyrin ferrochelatase (EC 4.99.1.9). Genes: hemH (SAMN05192555_108184, A0A1G9PRK6)
  heme b + 2 H(+) = protoporphyrin IX + Fe(2+) [RHEA:22584]
  Fe-coproporphyrin III + 2 H(+) = coproporphyrin III + Fe(2+) [RHEA:49572]

Not placed at a step:
Other members. Genes: SAMN05192555_11367 (A0A1G9TCH1)
